# Glycerophospholipid metabolism - Podospora bellae-mahoneyi
KEGG pathway pbel00564
Organism: Podospora bellae-mahoneyi (Eukaryotes > Fungi > Ascomycetes > Sordariomycetes)
Derived from the reference map by orthology, which does not show that the pathway is active here.
Only part of this genome's gene assignments is listed here.
Class: Metabolism > Lipid metabolism

Phosphatidylcholine (PC) biosynthesis, PE => PC (module M00091, complete in this genome)
1. Phosphatidylethanolamine => Phosphatidyl-N-methylethanolamine. S-Adenosyl-L-methionine + Phosphatidylethanolamine <=> S-Adenosyl-L-homocysteine + Phosphatidyl-N-methylethanolamine (R02056, EC 2.1.1.17). Catalysed by phosphatidylethanolamine/phosphatidyl-N-methylethanolamine N-methyltransferase: OPI3 (QC761_408640); phosphatidylethanolamine N-methyltransferase: CHO2 (QC761_602600).
2. Phosphatidyl-N-methylethanolamine => Phosphatidyl-N-dimethylethanolamine. S-Adenosyl-L-methionine + Phosphatidyl-N-methylethanolamine <=> S-Adenosyl-L-homocysteine + Phosphatidyl-N-dimethylethanolamine (R03424, EC 2.1.1.71). Catalysed by phosphatidylethanolamine/phosphatidyl-N-methylethanolamine N-methyltransferase: OPI3.
3. Phosphatidyl-N-dimethylethanolamine => Phosphatidylcholine. S-Adenosyl-L-methionine + Phosphatidyl-N-dimethylethanolamine <=> S-Adenosyl-L-homocysteine + Phosphatidylcholine (R01320, EC 2.1.1.71). Catalysed by phosphatidylethanolamine/phosphatidyl-N-methylethanolamine N-methyltransferase: OPI3.

Phosphatidylethanolamine (PE) biosynthesis, ethanolamine => PE (module M00092, complete in this genome)
1. Ethanolamine => Ethanolamine phosphate. ATP + Ethanolamine <=> ADP + Ethanolamine phosphate (R01468, EC 2.7.1.82). Catalysed by ethanolamine kinase: QC761_113740.
2. Ethanolamine phosphate => CDP-ethanolamine. CTP + Ethanolamine phosphate <=> Diphosphate + CDP-ethanolamine (R02038, EC 2.7.7.14). Catalysed by ethanolamine-phosphate cytidylyltransferase: MUQ1 (QC761_209940).
3. CDP-ethanolamine => Phosphatidylethanolamine. CDP-ethanolamine + 1,2-Diacyl-sn-glycerol <=> CMP + Phosphatidylethanolamine (R02057, EC 2.7.8.1). Catalysed by ethanolaminephosphotransferase: QC761_102100, EPT1 (QC761_120340).

Phosphatidylethanolamine (PE) biosynthesis, PA => PS => PE (module M00093, complete in this genome)
1. Phosphatidate => CDP-diacylglycerol. CTP + Phosphatidate <=> Diphosphate + CDP-diacylglycerol (R01799, EC 2.7.7.41). Catalysed by phosphatidate cytidylyltransferase: CDS1 (QC761_300520).
2. CDP-diacylglycerol => Phosphatidylserine. CDP-diacylglycerol + L-Serine <=> CMP + Phosphatidylserine (R01800, EC 2.7.8.8). Catalysed by CDP-diacylglycerol---serine O-phosphatidyltransferase: CHO1 (QC761_506080).
3. Phosphatidylserine => Phosphatidylethanolamine. Phosphatidylserine <=> Phosphatidylethanolamine + CO2 (R02055, EC 4.1.1.65). Catalysed by phosphatidylserine decarboxylase: PSD2 (QC761_201640), PSD1 (QC761_212050), QC761_509690.

Phosphatidylcholine (PC) biosynthesis, choline => PC (module M00090, partly present)
1. Choline => Choline phosphate. ATP + Choline <=> ADP + Choline phosphate (R01021, EC 2.7.1.32). Catalysed by choline kinase: QC761_112930.
2. Choline phosphate => CDP-choline. CTP + Choline phosphate <=> Diphosphate + CDP-choline (R01890, EC 2.7.7.15). Catalysed by choline-phosphate cytidylyltransferase: PCT1 (QC761_402770).
3. CDP-choline => Phosphatidylcholine. Reaction R01321.

Further reactions
Phosphatidylcholine => Phosphatidate. Phosphatidylcholine + H2O <=> Phosphatidate + Choline (R01310, EC 3.1.4.4). Catalysed by phospholipase D1/2: QC761_122750, QC761_301360, SPO14 (QC761_402860).
Phosphatidate => 1,2-Diacyl-sn-glycerol. Phosphatidate + H2O <=> 1,2-Diacyl-sn-glycerol + Orthophosphate (R02239, EC 3.1.3.4). Catalysed by phosphatidate phosphatase LPIN: ned1 (QC761_111530); diacylglycerol diphosphate phosphatase / phosphatidate phosphatase: QC761_405230, QC761_507700.
1,2-Diacyl-sn-glycerol => Phosphatidate. CTP + 1,2-Diacyl-sn-glycerol <=> CDP + Phosphatidate (R09944, EC 2.7.1.174). Catalysed by diacylglycerol kinase (CTP): DGK1 (QC761_605160).
Phosphatidylcholine => 1-Acyl-sn-glycero-3-phosphocholine. Phosphatidylcholine + H2O <=> 1-Acyl-sn-glycero-3-phosphocholine + Fatty acid (R01315, EC 3.1.1.4). Catalysed by TAG lipase / steryl ester hydrolase / phospholipase A2 / LPA acyltransferase: TGL5 (QC761_504780); cytosolic phospholipase A2: QC761_304760.
1-Acyl-sn-glycero-3-phosphocholine => Phosphatidylcholine. Acyl-CoA + 1-Acyl-sn-glycero-3-phosphocholine <=> CoA + Phosphatidylcholine (R01318, EC 2.3.1.23). Catalysed by lysophospholipid acyltransferase: ale1 (QC761_702310).
1-Acyl-sn-glycero-3-phosphocholine => sn-Glycero-3-phosphocholine. 1-Acyl-sn-glycero-3-phosphocholine + H2O <=> sn-Glycero-3-phosphocholine + Fatty acid (R02746, EC 3.1.1.5). Catalysed by lysophospholipid hydrolase: NTE1 (QC761_605990).
sn-Glycero-3-phosphocholine => sn-Glycerol 3-phosphate + Choline. sn-Glycero-3-phosphocholine + H2O <=> Choline + sn-Glycerol 3-phosphate (R01030, EC 3.1.4.46). Catalysed by glycerophosphoryl diester phosphodiesterase: QC761_124640; glycerophosphodiester phosphodiesterase: GDE1_1 (QC761_307510), GDE1_2 (QC761_508170).
sn-Glycerol 3-phosphate <=> Glycerone phosphate. sn-Glycerol 3-phosphate + NAD+ <=> Glycerone phosphate + NADH + H+ (R00842, EC 1.1.1.8). Catalysed by glycerol-3-phosphate dehydrogenase (NAD+): GPD1 (QC761_106190).
Acylglycerone phosphate => 1-Acyl-sn-glycerol 3-phosphate. 1-Acyl-sn-glycerol 3-phosphate + NADP+ <=> Acylglycerone phosphate + NADPH + H+ (R02756, EC 1.1.1.101). Catalysed by 1-acylglycerone phosphate reductase: AYR1 (QC761_0097270).
1-Acyl-sn-glycerol 3-phosphate => Phosphatidate. Phosphatidate + CoA <=> 1-Acyl-sn-glycerol 3-phosphate + Acyl-CoA (R02241, EC 2.3.1.51). Catalysed by lysophosphatidate acyltransferase: SLC1 (QC761_710680); lysophospholipid acyltransferase: ale1; TAG lipase / steryl ester hydrolase / phospholipase A2 / LPA acyltransferase: TGL5; 1-acylglycerol-3-phosphate O-acyltransferase: vps66 (QC761_203880).
sn-Glycerol 3-phosphate <=> Glycerone phosphate. sn-Glycerol 3-phosphate + FAD <=> Glycerone phosphate + FADH2 (R00848, EC 1.1.5.3). Catalysed by glycerol-3-phosphate dehydrogenase: GUT2 (QC761_605500).
sn-Glycerol 3-phosphate => 1-Acyl-sn-glycerol 3-phosphate. sn-Glycerol 3-phosphate + Acyl-CoA <=> 1-Acyl-sn-glycerol 3-phosphate + CoA (R00851, EC 2.3.1.15). Catalysed by glycerol-3-phosphate O-acyltransferase / dihydroxyacetone phosphate acyltransferase: SCT1 (QC761_407700).
2-Acyl-sn-glycero-3-phosphocholine => sn-Glycero-3-phosphocholine. 2-Acyl-sn-glycero-3-phosphocholine + H2O <=> sn-Glycero-3-phosphocholine + Fatty acid (R02747, EC 3.1.1.5). Catalysed by lysophospholipid hydrolase: NTE1.
Phosphatidylethanolamine => Phosphatidate. Phosphatidylethanolamine + H2O <=> Ethanolamine + Phosphatidate (R02051, EC 3.1.4.4). Catalysed by phospholipase D1/2: QC761_122750, QC761_301360, SPO14.
Phosphatidylethanolamine => 1-Acyl-sn-glycero-3-phosphoethanolamine. Phosphatidylethanolamine + H2O <=> 1-Acyl-sn-glycero-3-phosphoethanolamine + Fatty acid (R02053, EC 3.1.1.4). Catalysed by TAG lipase / steryl ester hydrolase / phospholipase A2 / LPA acyltransferase: TGL5; cytosolic phospholipase A2: QC761_304760.
1-Acyl-sn-glycero-3-phosphoethanolamine => sn-Glycero-3-phosphoethanolamine. 1-Acyl-sn-glycero-3-phosphoethanolamine + H2O <=> Fatty acid + sn-Glycero-3-phosphoethanolamine (R03416, EC 3.1.1.5). Catalysed by lysophospholipid hydrolase: NTE1.
sn-Glycero-3-phosphoethanolamine => Ethanolamine + sn-Glycerol 3-phosphate. sn-Glycero-3-phosphoethanolamine + H2O <=> Ethanolamine + sn-Glycerol 3-phosphate (R01470, EC 3.1.4.46). Catalysed by glycerophosphoryl diester phosphodiesterase: QC761_124640; glycerophosphodiester phosphodiesterase: GDE1_1, GDE1_2.
1-Acyl-sn-glycero-3-phosphoethanolamine => Phosphatidylethanolamine. Phosphatidylethanolamine + CoA <=> 1-Acyl-sn-glycero-3-phosphoethanolamine + Acyl-CoA (R04480, EC 2.3.1.23). Catalysed by lysophospholipid acyltransferase: ale1.
2-Acyl-sn-glycero-3-phosphoethanolamine => sn-Glycero-3-phosphoethanolamine. 2-Acyl-sn-glycero-3-phosphoethanolamine + H2O <=> Fatty acid + sn-Glycero-3-phosphoethanolamine (R03417, EC 3.1.1.5). Catalysed by lysophospholipid hydrolase: NTE1.
CDP-diacylglycerol => Phosphatidylglycerophosphate. CDP-diacylglycerol + sn-Glycerol 3-phosphate <=> CMP + Phosphatidylglycerophosphate (R01801, EC 2.7.8.5). Catalysed by CDP-diacylglycerol---glycerol-3-phosphate 3-phosphatidyltransferase: PGS1 (QC761_207150).
Phosphatidylglycerophosphate => Phosphatidylglycerol. Phosphatidylglycerophosphate + H2O <=> Phosphatidylglycerol + Orthophosphate (R02029, EC 3.1.3.27). Catalysed by phosphatidylglycerophosphatase: QC761_208920.
CDP-diacylglycerol + Phosphatidylglycerol => Cardiolipin. Phosphatidylglycerol + CDP-diacylglycerol <=> Cardiolipin + CMP (R02030, EC 2.7.8.41). Catalysed by cardiolipin synthase (CMP-forming): QC761_709040.
Cardiolipin => Monolysocardiolipin. Cardiolipin + H2O <=> Monolysocardiolipin + Fatty acid (R09038, EC 3.1.1.-). Catalysed by cardiolipin-specific phospholipase: QC761_123240.
Monolysocardiolipin => Cardiolipin. Acyl-CoA + Monolysocardiolipin <=> CoA + Cardiolipin (R09037, EC 2.3.1.-). Catalysed by monolysocardiolipin acyltransferase: TAZ1 (QC761_707090).
CDP-diacylglycerol => 1-Phosphatidyl-D-myo-inositol. CDP-diacylglycerol + myo-Inositol <=> CMP + 1-Phosphatidyl-D-myo-inositol (R01802, EC 2.7.8.11). Catalysed by CDP-diacylglycerol--inositol 3-phosphatidyltransferase: pis1 (QC761_604230).
1-Acylglycerophosphoinositol => 1-Phosphatidyl-D-myo-inositol. Acyl-CoA + 1-Acylglycerophosphoinositol <=> CoA + 1-Phosphatidyl-D-myo-inositol (R09034, EC 2.3.1.-). Catalysed by lysophospholipid acyltransferase: ale1.
1-Acyl-sn-glycero-3-phosphoserine => Phosphatidylserine. Acyl-CoA + 1-Acyl-sn-glycero-3-phosphoserine <=> CoA + Phosphatidylserine (R09035, EC 2.3.1.-). Catalysed by lysophospholipid acyltransferase: ale1.
1-Acyl-sn-glycero-3-phosphoglycerol => Phosphatidylglycerol. Acyl-CoA + 1-Acyl-sn-glycero-3-phosphoglycerol <=> CoA + Phosphatidylglycerol (R09036, EC 2.3.1.-). Catalysed by lysophospholipid acyltransferase: ale1.

Other genes on the map
PLB1 (QC761_111500): Lysophospholipase 1 [K13333; EC 3.1.1.5]

Modules complete in this genome
Phosphatidylcholine (PC) biosynthesis, PE => PC (M00091)
Phosphatidylethanolamine (PE) biosynthesis, ethanolamine => PE (M00092)
Phosphatidylethanolamine (PE) biosynthesis, PA => PS => PE (M00093)
